Carbohydrate metabolism > nucleotide sugar biosynthesis > UDP-N-acetylglucosamine biosynthesis > de novo biosynthesis > UDP-N-acetylglucosamine pyrophosphorylase
Magnolia biondii, MapMan bin assignment (PLAZA 5.0)

Identifier: 3.13.9.1.4
Parent bin: Carbohydrate metabolism > nucleotide sugar biosynthesis > UDP-N-acetylglucosamine biosynthesis > de novo biosynthesis

Genes assigned to this bin (1):
- MBI18_g31367_MAGBIO
